Inositol phosphate metabolism - Trabulsiella odontotermitis
KEGG pathway toe00562
Organism: Trabulsiella odontotermitis (Prokaryotes > Bacteria > Enterobacteria > Trabulsiella)
Projected from a reference pathway through KEGG orthologs, so not all of it need apply to this organism.
Class: Metabolism > Carbohydrate metabolism

[Reactions]
1D-myo-Inositol 3-phosphate => myo-Inositol. 1D-myo-Inositol 3-phosphate + H2O <=> myo-Inositol + Orthophosphate (R01187, EC 3.1.3.25). Catalysed by myo-inositol-1(or 4)-monophosphatase: suhB (QMG90_06545).
Inositol 1-phosphate => myo-Inositol. Inositol 1-phosphate + H2O <=> myo-Inositol + Orthophosphate (R01185, EC 3.1.3.25). Catalysed by myo-inositol-1(or 4)-monophosphatase: suhB.
Glycerone phosphate => D-Glyceraldehyde 3-phosphate. D-Glyceraldehyde 3-phosphate <=> Glycerone phosphate (R01015, EC 5.3.1.1). Catalysed by triosephosphate isomerase (TIM): tpiA (QMG90_00255), QMG90_21445.
myo-Inositol 4-phosphate => myo-Inositol. myo-Inositol 4-phosphate + H2O <=> myo-Inositol + Orthophosphate (R01186, EC 3.1.3.25). Catalysed by myo-inositol-1(or 4)-monophosphatase: suhB.
